CTP biosynthesis via salvage pathway in Aquitalea palustris

Class: Pyrimidine metabolism. Proteins placed by automatic annotation (unreviewed entries).

Sub-pathway: CTP from cytidine
Step 1 of 3: uridine/cytidine kinase (EC 2.7.1.48). Genes: udk (EAY64_11895, A0A454JHM9)
  cytidine + ATP = CMP + ADP + H(+) [RHEA:24674]
  uridine + ATP = UMP + ADP + H(+) [RHEA:16825]
